Protein biosynthesis > ribosome biogenesis > small ribosomal subunit (SSU) > SSU processome > pre-40S ribosomal subunit nuclear assembly > assembly factor (UTP11)
Oryza alta, MapMan bin assignment (PLAZA 5.0)

Identifier: 17.1.3.2.1.12
Parent bin: Protein biosynthesis > ribosome biogenesis > small ribosomal subunit (SSU) > SSU processome > pre-40S ribosomal subunit nuclear assembly

Genes assigned to this bin (2):
- GWHGAZTO005581
- GWHGAZTO057924
